Organism: Anthocerotibacter panamensis C109, genome GCF_018389385.1 (Cyanobacteriota); 5 of 6 orthologous groups of one pathway present.

- GdhA, Glutamate dehydrogenase (COG0334; EC 1.4.1.2;EC 1.4.1.4): IL331_RS11210 (WP_218079482.1, 424 aa)
- GlnA, Glutamine synthetase (COG0174; EC 6.3.1.2): IL331_RS13530 (WP_218079910.1, 473 aa)
- GltB1, Glutamate synthase domain 1 (COG0067; EC 1.4.1.13): IL331_RS11130 (WP_218079466.1, 1536 aa)
- GltB2, Glutamate synthase domain 2 (COG0069; EC 1.4.1.13): IL331_RS11130 (WP_218079466.1, 1536 aa)
- GltB3, Glutamate synthase domain 3 (COG0070; EC 1.4.1.13): IL331_RS11130 (WP_218079466.1, 1536 aa)
Not found in this genome: GltD (COG0493)

Pathway or system: Glutamine biosynthesis.
